Purine nucleoside salvage in Larkinella arboricola

Class: Purine metabolism. Proteins placed by automatic annotation (unreviewed entries).

Other members. Genes: LX87_05011 (A0A327WMP3)
